# Cell wall organisation > hemicellulose > xyloglucan > biosynthesis > galacturonosyltransferase (XUT1)

Organism: Glycine max
Source: MapMan bin assignment (MapMan store resource 533)

Genes assigned to this bin (1):
- LOC100791094 (xyloglucan-specific galacturonosyltransferase 1)

Identifier: 21.2.1.1.5
Parent bin: Cell wall organisation > hemicellulose > xyloglucan > biosynthesis
